A KEGG organism pathway
Organism: Dietzia kunjamensis (Prokaryotes > Bacteria > Actinomycetota > Dietzia)
Projected from a reference pathway through KEGG orthologs, so not all of it need apply to this organism.

Reactions
Chorismate <=> Isochorismate (R01717, EC 5.4.4.2). Catalysed by isochorismate synthase: NHB83_08965.
2,3-Dihydroxybenzoate => Enterochelin. 6 ATP + 3 2,3-Dihydroxybenzoate + 3 L-Serine <=> Enterochelin + 6 AMP + 6 Diphosphate (R07644, EC 6.3.2.14). Catalysed by enterobactin synthetase component D / holo-[acyl-carrier protein] synthase: NHB83_08525.

Other genes on the map
/: holo-[acyl-carrier protein] synthase [EC:6.3.2.14 2.7.8.7]

Name of this pathway: Biosynthesis of siderophore group nonribosomal peptides - Dietzia kunjamensis
KEGG pathway dkn01053
Class: Metabolism > Metabolism of terpenoids and polyketides
